Disease: Short-Rib Thoracic Dysplasia 21 without Polydactyly
Species: Mus musculus
Database: Rat Genome Database disease ontology annotations
Description: Characterized by rhizomelic limb shortening with bowing of long bones and metaphyseal abnormalities, narrow chest with short broad ribs, and trident pelvis. Caused by homozygous or compound heterozygous mutation in the KIAA0753 gene on chromosome 17p13. (OMIM)
Identifier: DOID:9008070
Synonyms: SRTD21
Parent terms: is a asphyxiating thoracic dystrophy
Evidence codes: ISO sequence orthology

Genes annotated directly (1):
- 4933427D14Rik (RIKEN cDNA 4933427D14 gene): ISO from OMIM; ISO from ClinVar PMID:25741868
